MapMan bin: RNA biosynthesis > transcriptional regulation > Homeobox  transcription factor superfamily > transcription factor (LD)
Species: Oryza sativa Japonica Group
Database: MapMan bin assignment (MapMan store resource 541)
Identifier: 15.5.3.9
Parent bin: RNA biosynthesis > transcriptional regulation > Homeobox  transcription factor superfamily

Genes assigned to this bin (1):
- LOC9267191 (homeobox protein LUMINIDEPENDENS)
